Organism: Pseudotamlana carrageenivorans. Proteins placed by automatic annotation (unreviewed entries).

Sub-pathway: L-alanine and anthranilate from L-kynurenine
Step 1 of 1: kynureninase (EC 3.7.1.3). Genes: kynU (C1A40_02545, A0A2I7SET8)
  3-hydroxy-L-kynurenine + H2O = 3-hydroxyanthranilate + L-alanine + H(+) [RHEA:25143]
  L-kynurenine + H2O = anthranilate + L-alanine + H(+) [RHEA:16813]

Pathway: L-kynurenine degradation (amino-acid degradation) in Pseudotamlana carrageenivorans.
